(R)-pantothenate biosynthesis in Treponema pedis str. T A4

Class: Cofactor biosynthesis. Proteins placed by automatic annotation (unreviewed entries).

Sub-pathway: (R)-pantoate from 3-methyl-2-oxobutanoate
Step 2 of 2: 2-dehydropantoate 2-reductase (EC 1.1.1.169). Genes: TPE_0341 (S5ZJV2)
  (R)-pantoate + NADP(+) = 2-dehydropantoate + NADPH + H(+) [RHEA:16233]
